One subsystem of EMBL GEMs Myroides phaeus DSM 23313, a genome-scale metabolic model of Myroides phaeus DSM 23313: 7 reactions and 7 genes.
The model file names no subsystems; reactions are grouped by the subsystem or pathway that their identifiers have in BiGG, VMH, KEGG or MetaCyc, so a group may be only a fragment of its pathway.

1. Ribose-5-phosphate isomerase, EC 5.3.1.6
   Alpha-D-Ribose 5-phosphate <-> D-Ribulose 5-phosphate  (cytosol)
   Genes: WP_090404649.1

2. Ribulose 5-phosphate 3-epimerase, EC 5.1.3.1
   D-Ribulose 5-phosphate <-> D-Xylulose 5-phosphate  (cytosol)
   Genes: WP_090405046.1

3. Transketolase, EC 2.2.1.1
   Alpha-D-Ribose 5-phosphate + D-Xylulose 5-phosphate <-> Glyceraldehyde 3-phosphate + Sedoheptulose 7-phosphate  (cytosol)
   Genes: WP_090407408.1 and WP_090407411.1

4. Transaldolase, EC 2.2.1.2
   Glyceraldehyde 3-phosphate + Sedoheptulose 7-phosphate <-> D-Erythrose 4-phosphate + D-Fructose 6-phosphate  (cytosol)
   Genes: WP_090408407.1

5. Sedoheptulose 1,7-bisphosphate D-glyceraldehyde-3-phosphate-lyase, EC 4.1.2.13
   Sedoheptulose 1,7-bisphosphate <-> Dihydroxyacetone phosphate + D-Erythrose 4-phosphate  (cytosol)
   Genes: WP_090408899.1

6. Transketolase, EC 2.2.1.1
   D-Erythrose 4-phosphate + D-Xylulose 5-phosphate <-> D-Fructose 6-phosphate + Glyceraldehyde 3-phosphate  (cytosol)
   Genes: WP_090407408.1 and WP_090407411.1

7. Phosphofructokinase (s7p), EC 2.7.1.11
   ATP + Sedoheptulose 7-phosphate -> ADP + H+ + Sedoheptulose 1,7-bisphosphate  (cytosol)
   Genes: WP_090406086.1

Genes: WP_090408899.1, WP_090406086.1, WP_090405046.1, WP_090404649.1, WP_090408407.1, WP_090407408.1, WP_090407411.1

Subsystem: Pentose phosphate pathway